Organism: Humulus lupulus
Source: PlantRegMap
Method: promoter scan with the factor's binding motif, no further support

Genes with the motif in their promoter (550):
HL.SW.v1.0.G028595 HL.SW.v1.0.G014864 HL.SW.v1.0.G025540 HL.SW.v1.0.G026322 HL.SW.v1.0.G035179 HL.SW.v1.0.G025218 HL.SW.v1.0.G008205 HL.SW.v1.0.G025089 HL.SW.v1.0.G040989 HL.SW.v1.0.G027934 HL.SW.v1.0.G003057 HL.SW.v1.0.G029492 HL.SW.v1.0.G017978 HL.SW.v1.0.G017012 HL.SW.v1.0.G006976 HL.SW.v1.0.G033020 HL.SW.v1.0.G002858 HL.SW.v1.0.G000790 HL.SW.v1.0.G040074 HL.SW.v1.0.G008376 HL.SW.v1.0.G027607 HL.SW.v1.0.G029236 HL.SW.v1.0.G021191 HL.SW.v1.0.G017816 HL.SW.v1.0.G017372
HL.SW.v1.0.G017199 HL.SW.v1.0.G001608 HL.SW.v1.0.G012883 HL.SW.v1.0.G016363 HL.SW.v1.0.G041113 HL.SW.v1.0.G001300 HL.SW.v1.0.G031810 HL.SW.v1.0.G041861 HL.SW.v1.0.G028473 HL.SW.v1.0.G038921 HL.SW.v1.0.G010254 HL.SW.v1.0.G003264 HL.SW.v1.0.G034945 HL.SW.v1.0.G039372 HL.SW.v1.0.G032084 HL.SW.v1.0.G031796 HL.SW.v1.0.G013652 HL.SW.v1.0.G022791 HL.SW.v1.0.G004785 HL.SW.v1.0.G021681 HL.SW.v1.0.G014629 HL.SW.v1.0.G042191 HL.SW.v1.0.G011869 HL.SW.v1.0.G012031 HL.SW.v1.0.G033677
HL.SW.v1.0.G043187 HL.SW.v1.0.G009265 HL.SW.v1.0.G026361 HL.SW.v1.0.G012814 HL.SW.v1.0.G031697 HL.SW.v1.0.G028165 HL.SW.v1.0.G027906 HL.SW.v1.0.G020301 HL.SW.v1.0.G024534 HL.SW.v1.0.G041287 HL.SW.v1.0.G020657 HL.SW.v1.0.G028042 HL.SW.v1.0.G027599 HL.SW.v1.0.G026592 HL.SW.v1.0.G032328 HL.SW.v1.0.G011726 HL.SW.v1.0.G025179 HL.SW.v1.0.G040870 HL.SW.v1.0.G019355 HL.SW.v1.0.G040766 HL.SW.v1.0.G029949 HL.SW.v1.0.G038036 HL.SW.v1.0.G031774 HL.SW.v1.0.G017724 HL.SW.v1.0.G015014
HL.SW.v1.0.G000231 HL.SW.v1.0.G031354 HL.SW.v1.0.G008316 HL.SW.v1.0.G038502 HL.SW.v1.0.G002612 HL.SW.v1.0.G046464 HL.SW.v1.0.G045746 HL.SW.v1.0.G016349 HL.SW.v1.0.G043000 HL.SW.v1.0.G045846 HL.SW.v1.0.G019715 HL.SW.v1.0.G006305 HL.SW.v1.0.G011090 HL.SW.v1.0.G032765 HL.SW.v1.0.G000205 HL.SW.v1.0.G008401 HL.SW.v1.0.G012218 HL.SW.v1.0.G009907 HL.SW.v1.0.G023861 HL.SW.v1.0.G017223 HL.SW.v1.0.G016968 HL.SW.v1.0.G009545 HL.SW.v1.0.G045573 HL.SW.v1.0.G004098 HL.SW.v1.0.G013226
HL.SW.v1.0.G027320 HL.SW.v1.0.G030810 HL.SW.v1.0.G009166 HL.SW.v1.0.G012593 HL.SW.v1.0.G004661 HL.SW.v1.0.G009151 HL.SW.v1.0.G019951 HL.SW.v1.0.G016545 HL.SW.v1.0.G043543 HL.SW.v1.0.G006023 HL.SW.v1.0.G039903 HL.SW.v1.0.G034177 HL.SW.v1.0.G015480 HL.SW.v1.0.G003443 HL.SW.v1.0.G001490 HL.SW.v1.0.G004333 HL.SW.v1.0.G035320 HL.SW.v1.0.G014810 HL.SW.v1.0.G013986 HL.SW.v1.0.G029679 HL.SW.v1.0.G001905 HL.SW.v1.0.G029103 HL.SW.v1.0.G008400 HL.SW.v1.0.G036307 HL.SW.v1.0.G011220
HL.SW.v1.0.G046440 HL.SW.v1.0.G032135 HL.SW.v1.0.G028020 HL.SW.v1.0.G025146 HL.SW.v1.0.G038395 HL.SW.v1.0.G030713 HL.SW.v1.0.G007737 HL.SW.v1.0.G022078 HL.SW.v1.0.G037402 HL.SW.v1.0.G015274 HL.SW.v1.0.G020411 HL.SW.v1.0.G008707 HL.SW.v1.0.G029775 HL.SW.v1.0.G031772 HL.SW.v1.0.G027903 HL.SW.v1.0.G024331 HL.SW.v1.0.G014018 HL.SW.v1.0.G022075 HL.SW.v1.0.G026437 HL.SW.v1.0.G019070 HL.SW.v1.0.G036514 HL.SW.v1.0.G043490 HL.SW.v1.0.G008172 HL.SW.v1.0.G044944 HL.SW.v1.0.G032396
HL.SW.v1.0.G008732 HL.SW.v1.0.G035857 HL.SW.v1.0.G011398 HL.SW.v1.0.G023850 HL.SW.v1.0.G015270 HL.SW.v1.0.G020184 HL.SW.v1.0.G019249 HL.SW.v1.0.G035498 HL.SW.v1.0.G032914 HL.SW.v1.0.G022438 HL.SW.v1.0.G015985 HL.SW.v1.0.G015134 HL.SW.v1.0.G045434 HL.SW.v1.0.G022365 HL.SW.v1.0.G014363 HL.SW.v1.0.G045572 HL.SW.v1.0.G028111 HL.SW.v1.0.G012905 HL.SW.v1.0.G034015 HL.SW.v1.0.G008806 HL.SW.v1.0.G021272 HL.SW.v1.0.G031927 HL.SW.v1.0.G016080 HL.SW.v1.0.G012019 HL.SW.v1.0.G029948
HL.SW.v1.0.G000679 HL.SW.v1.0.G014484 HL.SW.v1.0.G015516 HL.SW.v1.0.G045074 HL.SW.v1.0.G045698 HL.SW.v1.0.G005706 HL.SW.v1.0.G030091 HL.SW.v1.0.G003304 HL.SW.v1.0.G032301 HL.SW.v1.0.G038579 HL.SW.v1.0.G003914 HL.SW.v1.0.G038026 HL.SW.v1.0.G044049 HL.SW.v1.0.G037959 HL.SW.v1.0.G030381 HL.SW.v1.0.G026783 HL.SW.v1.0.G032578 HL.SW.v1.0.G042551 HL.SW.v1.0.G014427 HL.SW.v1.0.G018200 HL.SW.v1.0.G040109 HL.SW.v1.0.G015017 HL.SW.v1.0.G042637 HL.SW.v1.0.G013034 HL.SW.v1.0.G001715
HL.SW.v1.0.G027628 HL.SW.v1.0.G034064 HL.SW.v1.0.G020337 HL.SW.v1.0.G011237 HL.SW.v1.0.G037576 HL.SW.v1.0.G015220 HL.SW.v1.0.G037242 HL.SW.v1.0.G009447 HL.SW.v1.0.G013626 HL.SW.v1.0.G000661 HL.SW.v1.0.G020257 HL.SW.v1.0.G038647 HL.SW.v1.0.G030939 HL.SW.v1.0.G037641 HL.SW.v1.0.G015752 HL.SW.v1.0.G012363 HL.SW.v1.0.G021079 HL.SW.v1.0.G008378 HL.SW.v1.0.G003828 HL.SW.v1.0.G007202 HL.SW.v1.0.G033553 HL.SW.v1.0.G004571 HL.SW.v1.0.G033535 HL.SW.v1.0.G039573 HL.SW.v1.0.G022030
HL.SW.v1.0.G006840 HL.SW.v1.0.G028771 HL.SW.v1.0.G017711 HL.SW.v1.0.G009505 HL.SW.v1.0.G002859 HL.SW.v1.0.G019784 HL.SW.v1.0.G000587 HL.SW.v1.0.G002060 HL.SW.v1.0.G038035 HL.SW.v1.0.G012053 HL.SW.v1.0.G010233 HL.SW.v1.0.G037515 HL.SW.v1.0.G002826 HL.SW.v1.0.G011473 HL.SW.v1.0.G036759 HL.SW.v1.0.G015826 HL.SW.v1.0.G024215 HL.SW.v1.0.G017232 HL.SW.v1.0.G000673 HL.SW.v1.0.G039205 HL.SW.v1.0.G006149 HL.SW.v1.0.G045543 HL.SW.v1.0.G001479 HL.SW.v1.0.G017870 HL.SW.v1.0.G042663
HL.SW.v1.0.G018935 HL.SW.v1.0.G011339 HL.SW.v1.0.G007006 HL.SW.v1.0.G011069 HL.SW.v1.0.G036427 HL.SW.v1.0.G016427 HL.SW.v1.0.G012432 HL.SW.v1.0.G025295 HL.SW.v1.0.G006841 HL.SW.v1.0.G036100 HL.SW.v1.0.G016454 HL.SW.v1.0.G032668 HL.SW.v1.0.G012863 HL.SW.v1.0.G042420 HL.SW.v1.0.G006584 HL.SW.v1.0.G007683 HL.SW.v1.0.G017557 HL.SW.v1.0.G007420 HL.SW.v1.0.G046608 HL.SW.v1.0.G029559 HL.SW.v1.0.G008015 HL.SW.v1.0.G025967 HL.SW.v1.0.G000588 HL.SW.v1.0.G026980 HL.SW.v1.0.G005785
HL.SW.v1.0.G028044 HL.SW.v1.0.G038678 HL.SW.v1.0.G001027 HL.SW.v1.0.G032635 HL.SW.v1.0.G037472 HL.SW.v1.0.G027972 HL.SW.v1.0.G031427 HL.SW.v1.0.G027407 HL.SW.v1.0.G011808 HL.SW.v1.0.G043061 HL.SW.v1.0.G008961 HL.SW.v1.0.G040404 HL.SW.v1.0.G043422 HL.SW.v1.0.G001051 HL.SW.v1.0.G028667 HL.SW.v1.0.G035926 HL.SW.v1.0.G020410 HL.SW.v1.0.G028683 HL.SW.v1.0.G023936 HL.SW.v1.0.G043198 HL.SW.v1.0.G015937 HL.SW.v1.0.G038192 HL.SW.v1.0.G023238 HL.SW.v1.0.G009697 HL.SW.v1.0.G022536
HL.SW.v1.0.G008640 HL.SW.v1.0.G037343 HL.SW.v1.0.G029127 HL.SW.v1.0.G007738 HL.SW.v1.0.G002662 HL.SW.v1.0.G027268 HL.SW.v1.0.G004364 HL.SW.v1.0.G039842 HL.SW.v1.0.G002216 HL.SW.v1.0.G010018 HL.SW.v1.0.G005600 HL.SW.v1.0.G044273 HL.SW.v1.0.G036990 HL.SW.v1.0.G040187 HL.SW.v1.0.G046442 HL.SW.v1.0.G041412 HL.SW.v1.0.G027905 HL.SW.v1.0.G032417 HL.SW.v1.0.G042444 HL.SW.v1.0.G035720 HL.SW.v1.0.G000824 HL.SW.v1.0.G005436 HL.SW.v1.0.G012345 HL.SW.v1.0.G014316 HL.SW.v1.0.G036397
HL.SW.v1.0.G001995 HL.SW.v1.0.G008706 HL.SW.v1.0.G022850 HL.SW.v1.0.G037909 HL.SW.v1.0.G012231 HL.SW.v1.0.G013905 HL.SW.v1.0.G045119 HL.SW.v1.0.G000590 HL.SW.v1.0.G020425 HL.SW.v1.0.G013517 HL.SW.v1.0.G040884 HL.SW.v1.0.G009188 HL.SW.v1.0.G037654 HL.SW.v1.0.G037300 HL.SW.v1.0.G043119 HL.SW.v1.0.G014670 HL.SW.v1.0.G002840 HL.SW.v1.0.G032764 HL.SW.v1.0.G002822 HL.SW.v1.0.G030532 HL.SW.v1.0.G011556 HL.SW.v1.0.G025708 HL.SW.v1.0.G040529 HL.SW.v1.0.G005408 HL.SW.v1.0.G008055
HL.SW.v1.0.G003777 HL.SW.v1.0.G011445 HL.SW.v1.0.G030997 HL.SW.v1.0.G031276 HL.SW.v1.0.G018380 HL.SW.v1.0.G033241 HL.SW.v1.0.G012913 HL.SW.v1.0.G042768 HL.SW.v1.0.G012273 HL.SW.v1.0.G005669 HL.SW.v1.0.G004804 HL.SW.v1.0.G001172 HL.SW.v1.0.G046525 HL.SW.v1.0.G041044 HL.SW.v1.0.G045928 HL.SW.v1.0.G038049 HL.SW.v1.0.G001128 HL.SW.v1.0.G027630 HL.SW.v1.0.G027907 HL.SW.v1.0.G039932 HL.SW.v1.0.G001850 HL.SW.v1.0.G017038 HL.SW.v1.0.G031856 HL.SW.v1.0.G018392 HL.SW.v1.0.G016829
HL.SW.v1.0.G008512 HL.SW.v1.0.G016645 HL.SW.v1.0.G040248 HL.SW.v1.0.G028743 HL.SW.v1.0.G018712 HL.SW.v1.0.G019114 HL.SW.v1.0.G016544 HL.SW.v1.0.G041991 HL.SW.v1.0.G019151 HL.SW.v1.0.G013214 HL.SW.v1.0.G011493 HL.SW.v1.0.G002824 HL.SW.v1.0.G020797 HL.SW.v1.0.G002671 HL.SW.v1.0.G041250 HL.SW.v1.0.G028113 HL.SW.v1.0.G036119 HL.SW.v1.0.G003800 HL.SW.v1.0.G015483 HL.SW.v1.0.G018544 HL.SW.v1.0.G033853 HL.SW.v1.0.G012340 HL.SW.v1.0.G021006 HL.SW.v1.0.G046053 HL.SW.v1.0.G041866
HL.SW.v1.0.G046441 HL.SW.v1.0.G008999 HL.SW.v1.0.G040912 HL.SW.v1.0.G004796 HL.SW.v1.0.G013373 HL.SW.v1.0.G027103 HL.SW.v1.0.G021890 HL.SW.v1.0.G027429 HL.SW.v1.0.G033536 HL.SW.v1.0.G010104 HL.SW.v1.0.G022977 HL.SW.v1.0.G023950 HL.SW.v1.0.G031673 HL.SW.v1.0.G033667 HL.SW.v1.0.G004998 HL.SW.v1.0.G029476 HL.SW.v1.0.G000516 HL.SW.v1.0.G035019 HL.SW.v1.0.G004708 HL.SW.v1.0.G001039 HL.SW.v1.0.G038544 HL.SW.v1.0.G003890 HL.SW.v1.0.G008843 HL.SW.v1.0.G012134 HL.SW.v1.0.G018571
HL.SW.v1.0.G007574 HL.SW.v1.0.G005800 HL.SW.v1.0.G005340 HL.SW.v1.0.G014745 HL.SW.v1.0.G038634 HL.SW.v1.0.G022543 HL.SW.v1.0.G009223 HL.SW.v1.0.G019394 HL.SW.v1.0.G033659 HL.SW.v1.0.G011734 HL.SW.v1.0.G029543 HL.SW.v1.0.G010074 HL.SW.v1.0.G011145 HL.SW.v1.0.G023966 HL.SW.v1.0.G030941 HL.SW.v1.0.G019611 HL.SW.v1.0.G012750 HL.SW.v1.0.G029628 HL.SW.v1.0.G042111 HL.SW.v1.0.G004722 HL.SW.v1.0.G020040 HL.SW.v1.0.G027016 HL.SW.v1.0.G033697 HL.SW.v1.0.G033249 HL.SW.v1.0.G039234
HL.SW.v1.0.G021461 HL.SW.v1.0.G001454 HL.SW.v1.0.G042762 HL.SW.v1.0.G045424 HL.SW.v1.0.G037090 HL.SW.v1.0.G046275 HL.SW.v1.0.G008897 HL.SW.v1.0.G005611 HL.SW.v1.0.G023521 HL.SW.v1.0.G010955 HL.SW.v1.0.G000251 HL.SW.v1.0.G039998 HL.SW.v1.0.G025722 HL.SW.v1.0.G021961 HL.SW.v1.0.G024689 HL.SW.v1.0.G025772 HL.SW.v1.0.G022421 HL.SW.v1.0.G024653 HL.SW.v1.0.G002066 HL.SW.v1.0.G025902 HL.SW.v1.0.G046413 HL.SW.v1.0.G002082 HL.SW.v1.0.G042778 HL.SW.v1.0.G015256 HL.SW.v1.0.G001254
HL.SW.v1.0.G026999 HL.SW.v1.0.G042866 HL.SW.v1.0.G034644 HL.SW.v1.0.G023610 HL.SW.v1.0.G043748 HL.SW.v1.0.G004447 HL.SW.v1.0.G005712 HL.SW.v1.0.G026910 HL.SW.v1.0.G002661 HL.SW.v1.0.G015307 HL.SW.v1.0.G024484 HL.SW.v1.0.G008855 HL.SW.v1.0.G010640 HL.SW.v1.0.G025697 HL.SW.v1.0.G036567 HL.SW.v1.0.G003409 HL.SW.v1.0.G033341 HL.SW.v1.0.G008185 HL.SW.v1.0.G028312 HL.SW.v1.0.G041727 HL.SW.v1.0.G028587 HL.SW.v1.0.G012334 HL.SW.v1.0.G013873 HL.SW.v1.0.G025298 HL.SW.v1.0.G031901
HL.SW.v1.0.G040834 HL.SW.v1.0.G045616 HL.SW.v1.0.G019996 HL.SW.v1.0.G000261 HL.SW.v1.0.G046704 HL.SW.v1.0.G024531 HL.SW.v1.0.G009253 HL.SW.v1.0.G036073 HL.SW.v1.0.G023474 HL.SW.v1.0.G046319 HL.SW.v1.0.G014490 HL.SW.v1.0.G005601 HL.SW.v1.0.G037814 HL.SW.v1.0.G017593 HL.SW.v1.0.G003070 HL.SW.v1.0.G043393 HL.SW.v1.0.G024498 HL.SW.v1.0.G009360 HL.SW.v1.0.G029231 HL.SW.v1.0.G036466 HL.SW.v1.0.G044775 HL.SW.v1.0.G041049 HL.SW.v1.0.G036986 HL.SW.v1.0.G008402 HL.SW.v1.0.G038444
HL.SW.v1.0.G032981 HL.SW.v1.0.G025074 HL.SW.v1.0.G012281 HL.SW.v1.0.G027645 HL.SW.v1.0.G001653 HL.SW.v1.0.G023673 HL.SW.v1.0.G041420 HL.SW.v1.0.G002611 HL.SW.v1.0.G009338 HL.SW.v1.0.G044016 HL.SW.v1.0.G006311 HL.SW.v1.0.G011485 HL.SW.v1.0.G041692 HL.SW.v1.0.G009150 HL.SW.v1.0.G040521 HL.SW.v1.0.G023894 HL.SW.v1.0.G008854 HL.SW.v1.0.G046176 HL.SW.v1.0.G018838 HL.SW.v1.0.G000283 HL.SW.v1.0.G006289 HL.SW.v1.0.G032932 HL.SW.v1.0.G017418 HL.SW.v1.0.G015833 HL.SW.v1.0.G039499

Regulon: HL.SW.v1.0.G040702 targets
